Arginine and proline metabolism in Lachnospiraceae nov ERR2221389
Subsystem of AGORA2 Lachnospiraceae nov ERR2221389, a genome-scale metabolic model of Lachnospiraceae nov ERR2221389, version 2.01. It holds 15 reactions and 16 genes.
Reactions are grouped by the subsystem they have in other AGORA2 strains.

reaction | equation | compartment | EC | gene rule | PMID
5-deoxyadenosine nuclosidase | 5-Deoxyadenosine + H2O -> 5-deoxyribose + Adenine | cytoplasm | - | - | -
acetylornithine transaminase | N(2)-acetyl-L-ornithine + 2-Oxoglutarate <-> 2-acetamido-5-oxopentanoate + L-glutamate | cytoplasm | 2.6.1.11 | ERR2221389.contigs.RAST.CDS.808 or ERR2221389.contigs.RAST.CDS.2944 | -
glutamate 5-kinase | ATP + L-glutamate -> ADP + L-Glutamate 5-phosphate | cytoplasm | 2.7.2.11 | ERR2221389.contigs.RAST.CDS.1735 | -
Glutamate-5-semialdehyde dehydrogenase, reversible | L-Glutamate 5-phosphate + H+ + NADPH <-> L-Glutamate 5-semialdehyde + NADP+ + phosphate | cytoplasm | 1.2.1.41 | ERR2221389.contigs.RAST.CDS.1731 | -
ornithine transacetylase | N(2)-acetyl-L-ornithine + L-glutamate <-> N-acetyl-L-glutamate(2-) + Ornithine | cytoplasm | 2.3.1.35 | ERR2221389.contigs.RAST.CDS.2946 | -
acetylglutamate kinase | N-acetyl-L-glutamate(2-) + ATP -> N-acetyl-L-gamma-glutamyl phosphate(3-) + ADP | cytoplasm | 2.7.2.8 | ERR2221389.contigs.RAST.CDS.2945 | -
Adenosylmethionine Decarboxylase | S-Adenosyl-L-methionine + H+ -> S-Adenosylmethioninamine + CO2 | cytoplasm | 4.1.1.50 | ERR2221389.contigs.RAST.CDS.4801 | -
arginine decarboxylase | L-arginine + H+ -> agmatinium(2+) + CO2 | cytoplasm | 4.1.1.19 | ERR2221389.contigs.RAST.CDS.4802 or ERR2221389.contigs.RAST.CDS.4843 | -
agmatinase | agmatinium(2+) + H2O -> Putrescine + Urea | cytoplasm | 3.5.3.11 | ERR2221389.contigs.RAST.CDS.4804 | -
Carbamate kinase | ATP + CO2 + Ammonium -> ADP + Carbamoyl phosphate + 2 H+ | cytoplasm | - | ERR2221389.contigs.RAST.CDS.3497 | -
L-Erythro-4-Hydroxyglutamate:2-Oxoglutarate Aminotransferase | 2-Oxoglutarate + erythro-4-hydroxy-L-glutamate(1-) -> 4-hydroxy-2-oxoglutarate(2-) + L-glutamate | cytoplasm | 2.6.1.1 | ERR2221389.contigs.RAST.CDS.5592 or ERR2221389.contigs.RAST.CDS.5570 | -
2-dehydro-3-deoxy-phosphogluconate aldolase | 4-hydroxy-2-oxoglutarate(2-) <-> glyoxylate + Pyruvate | cytoplasm | 4.1.2.14 | ERR2221389.contigs.RAST.CDS.4880 and ERR2221389.contigs.RAST.CDS.4880 | -
methylthioadenosine nucleosidase | 5-Methylthioadenosine + H2O -> 5-Methylthio-D-ribose + Adenine | cytoplasm | 3.2.2.16 | ERR2221389.contigs.RAST.CDS.3506 and ERR2221389.contigs.RAST.CDS.3506 | -
L-ProlineNADP+ 5-oxidoreductase | NADP+ + L-proline <-> 1-Pyrroline-5-carboxylate + 2 H+ + NADPH | cytoplasm | 1.5.1.2 | ERR2221389.contigs.RAST.CDS.4435 | -
L-ProlineNAD+ 5-Oxidoreductase | NAD+ + L-proline -> 1-Pyrroline-5-carboxylate + 2 H+ + NADH | cytoplasm | 1.5.1.2, 1.5.99.8 | ERR2221389.contigs.RAST.CDS.4435 | -